S-adenosyl-L-methionine biosynthesis in Pantoea alhagi

Class: Amino-acid biosynthesis. Proteins placed by automatic annotation (unreviewed entries).

Sub-pathway: S-adenosyl-L-methionine from L-methionine
Step 1 of 1: methionine adenosyltransferase (EC 2.5.1.6). Genes: metK (B1H58_10955, A0A1W6B606)
  L-methionine + ATP + H2O = S-adenosyl-L-methionine + phosphate + diphosphate [RHEA:21080]
